# Glyoxylate and dicarboxylate metabolism - Sphingobacterium siyangense
KEGG pathway ssiy00630
Organism: Sphingobacterium siyangense (Prokaryotes > Bacteria > Bacteroidota > Sphingobacterium)
The steps and any description are KEGG's general ones. This genome's genes are matched to them by orthology.
Class: Metabolism > Carbohydrate metabolism

Glyoxylate cycle (module M00012, partly present):
1. Acetyl-CoA + Oxaloacetate <=> Citrate. Citrate + CoA <=> Acetyl-CoA + H2O + Oxaloacetate (R00351, EC 2.3.3.1). Catalysed by citrate synthase: JVX97_06225.
2. Citrate <=> cis-Aconitate. Citrate <=> cis-Aconitate + H2O (R01325, EC 4.2.1.3). Catalysed by aconitate hydratase: JVX97_16300, acnA (JVX97_17395); aconitate hydratase 2 / 2-methylisocitrate dehydratase: JVX97_16295.
3. cis-Aconitate <=> Isocitrate. Isocitrate <=> cis-Aconitate + H2O (R01900, EC 4.2.1.3). Catalysed by aconitate hydratase: JVX97_16300, acnA; aconitate hydratase 2 / 2-methylisocitrate dehydratase: JVX97_16295.
4. Isocitrate => Glyoxylate. Reaction R00479. No gene is listed for this step.
5. Acetyl-CoA + Glyoxylate => (S)-Malate. Reaction R00472 or R00473 then R10612. No gene is listed for this step.
6. (S)-Malate <=> Oxaloacetate. (S)-Malate + NAD+ <=> Oxaloacetate + NADH + H+ (R00342, EC 1.1.1.37). Catalysed by malate dehydrogenase: JVX97_07075.

Further reactions:
* Acetyl-CoA => Acetoacetyl-CoA. 2 Acetyl-CoA <=> CoA + Acetoacetyl-CoA (R00238, EC 2.3.1.9). Catalysed by acetyl-CoA C-acetyltransferase: JVX97_13315.
* 2-Phosphoglycolate => Glycolate. 2-Phosphoglycolate + H2O <=> Glycolate + Orthophosphate (R01334, EC 3.1.3.18). Catalysed by phosphoglycolate phosphatase: JVX97_21700, JVX97_01605.
* Hydrogen peroxide => Oxygen. 2 Hydrogen peroxide <=> Oxygen + 2 H2O (R00009, EC 1.11.1.6). Catalysed by catalase: JVX97_13875.
* Glycine => L-Serine. 5,10-Methylenetetrahydrofolate + Glycine + H2O <=> Tetrahydrofolate + L-Serine (R00945, EC 2.1.2.1). Catalysed by glycine hydroxymethyltransferase: JVX97_27455.
* Hydroxypyruvate => D-Glycerate. D-Glycerate + NAD+ <=> Hydroxypyruvate + NADH + H+ (R01388, EC 1.1.1.26, 1.1.1.81). Catalysed by glyoxylate reductase: JVX97_11820; glyoxylate/hydroxypyruvate reductase: JVX97_09165.
* Hydroxypyruvate => D-Glycerate. D-Glycerate + NADP+ <=> Hydroxypyruvate + NADPH + H+ (R01392, EC 1.1.1.79, 1.1.1.81). Catalysed by glyoxylate/hydroxypyruvate reductase: JVX97_09165.
* Glycine => Ammonia. Glycine + Tetrahydrofolate + NAD+ <=> 5,10-Methylenetetrahydrofolate + Ammonia + CO2 + NADH + H+ (R01221, EC 1.4.1.27). Catalysed by glycine cleavage system P protein (glycine dehydrogenase): gcvP (JVX97_02805); dihydrolipoyl dehydrogenase: lpdA (JVX97_27675), lpdA (JVX97_27690), lpdA (JVX97_08915); glycine cleavage system T protein (aminomethyltransferase): gcvT (JVX97_02900); glycine cleavage system H protein: gcvH (JVX97_03205).
* Oxalate => Formate. Oxalate <=> Formate + CO2 (R00522, EC 4.1.1.2). Catalysed by oxalate decarboxylase: JVX97_14695.
* Glycolate <=> Glyoxylate. Glycolate + NADP+ <=> Glyoxylate + NADPH + H+ (R00465, EC 1.1.1.79). Catalysed by glyoxylate/hydroxypyruvate reductase: JVX97_09165.
* Glycolate <=> Glyoxylate. Glycolate + NAD+ <=> Glyoxylate + NADH + H+ (R00717, EC 1.1.1.26). Catalysed by glyoxylate reductase: JVX97_11820.
* L-Glutamate => L-Glutamine. ATP + L-Glutamate + Ammonia <=> ADP + Orthophosphate + L-Glutamine (R00253, EC 6.3.1.2). Catalysed by glutamine synthetase: JVX97_17610, JVX97_13245.
* Hydroxypyruvate <=> 2-Hydroxy-3-oxopropanoate (R01394, EC 5.3.1.22). Catalysed by hydroxypyruvate isomerase: JVX97_15190.
* Acetate => Acetyl-CoA. ATP + Acetate + CoA <=> AMP + Diphosphate + Acetyl-CoA (R00235, EC 6.2.1.1). Catalysed by acetyl-CoA synthetase: acs (JVX97_05840).
* 4-Hydroxy-2-oxoglutarate <=> Pyruvate + Glyoxylate (R00470, EC 4.1.3.42). Catalysed by 2-dehydro-3-deoxyphosphogluconate aldolase / (4S)-4-hydroxy-2-oxoglutarate aldolase: JVX97_03970.
* N-Formylderivatives => Formate. 10-Formyltetrahydrofolate + H2O <=> Formate + Tetrahydrofolate (R00944, EC 3.5.1.10). Catalysed by formyltetrahydrofolate deformylase: purU (JVX97_06570).

Modules complete in this genome:
* Glycine cleavage system (M00621)
